Lipoprotein biosynthesis (signal peptide cleavage) in Leptospira fletcheri

Class: Protein modification. Proteins placed by automatic annotation (unreviewed entries).

Other members. Genes: lspA (EHO60_15130, A0A4R9G4U2)
